Spermidine biosynthesis in Xanthomonas pisi

Class: Amine and polyamine biosynthesis. Proteins placed by automatic annotation (unreviewed entries).

Sub-pathway: spermidine from putrescine
Step 1 of 1: spermidine synthase (EC 2.5.1.16). Genes: speE (XpiCFBP4643_19115, A0A2S7CYB8)
  S-adenosyl 3-(methylsulfanyl)propylamine + putrescine = S-methyl-5'-thioadenosine + spermidine + H(+) [RHEA:12721]
